L-valine biosynthesis in Micromonospora palomenae

Class: Amino-acid biosynthesis. Proteins placed by automatic annotation (unreviewed entries).

Sub-pathway: L-valine from pyruvate
Step 1 of 4: acetolactate synthase (EC 2.2.1.6). Genes: FHX75_15175 (A0A561VHI2), FHX75_15176 (A0A561VHL1)
  2 pyruvate + H(+) = (2S)-2-acetolactate + CO2 [RHEA:25249]
Step 2 of 4: ketol-acid reductoisomerase (NADP(+)) (EC 1.1.1.86); ketol-acid reductoisomerase [NAD(P)(+)] (EC 1.1.1.383). Genes: ilvC (FHX75_15177, A0A561VHJ5)
  (2R)-2,3-dihydroxy-3-methylbutanoate + NADP(+) = (2S)-2-acetolactate + NADPH + H(+) [RHEA:22068]
  (2R,3R)-2,3-dihydroxy-3-methylpentanoate + NADP(+) = (S)-2-ethyl-2-hydroxy-3-oxobutanoate + NADPH + H(+) [RHEA:13493]
Step 3 of 4: dihydroxy-acid dehydratase (EC 4.2.1.9). Genes: ilvD (FHX75_15173, A0A561VHP8)
  (2R,3R)-2,3-dihydroxy-3-methylpentanoate = (S)-3-methyl-2-oxopentanoate + H2O [RHEA:27694]
  (2R)-2,3-dihydroxy-3-methylbutanoate = 3-methyl-2-oxobutanoate + H2O [RHEA:24809]
Step 4 of 4: branched-chain-amino-acid transaminase (EC 2.6.1.42). Genes: FHX75_15183 (A0A561VHQ2)
  L-valine + 2-oxoglutarate = 3-methyl-2-oxobutanoate + L-glutamate [RHEA:24813]
  L-leucine + 2-oxoglutarate = 4-methyl-2-oxopentanoate + L-glutamate [RHEA:18321]
  L-isoleucine + 2-oxoglutarate = (S)-3-methyl-2-oxopentanoate + L-glutamate [RHEA:24801]
